chlorogenic acid biosynthesis I

Organism: Arabidopsis thaliana
Source: AraCyc 15.0
This pathway was predicted computationally in this organism.

Reaction steps:
1. L-quinate + 4-coumaroyl-CoA => trans-5-O-(4-coumaroyl)-D-quinate + coenzyme A (EC 2.3.1.133; RXN-2601)
   enzyme: shikimate O-hydroxycinnamoyltransferase, encoded by AT2G39980.1, AT5G01210.1, AT5G07870.1, AT5G07850.1; evidence: computational
   enzyme: 4-coumaroyl-CoA:quinate O-(hydroxycinnamoyl)transferase, encoded by AT5G48930.1; evidence: experimental, PMID 12381722, 15161961, 14503002. Note: The gene of Arabidopsis (At5g48930) has been shown to encode the hydroxycinnamoyl-Coenzyme A shikimate/quinate hydroxycinnamoyltransferase (HCT) both synthesizing and catabolizing the hydroxycinnamoylesters (coumaroyl/caffeoyl shikimate and quinate) involved in the phenylpropanoid pathway [PMID 12381722]. The function of the Arabidopsis gene was characterized by the observed effects of HCT gene repression by RNA silencing. The resulting plants show a dwarf phenotype and sterility. The silencing of HCT leads to altered soluble phenylpropanoid production, lignin content and composition (increased H units versus S units) with a favored production of guaiacyl lignin. That could be demonstrated in silencing the corresponding gene in Nicotiana benthamiana since the dwarf phenotype and sterility of Arabidopsis did not allow to gather enough tissue for in-depth investigation of the lignin polymer [PMID 15161961].
2. shikimate + 4-coumaroyl-CoA => 4-coumaroylshikimate + coenzyme A (EC 2.3.1.133; 2.3.1.133-RXN)
   enzyme: shikimate O-hydroxycinnamoyltransferase, encoded by AT5G42830.1, AT3G50270.1, AT5G67150.1, AT3G23840.1, AT5G07870.1, AT5G01210.1, AT3G50300.1, AT2G39980.1, AT5G57840.1, AT5G07850.1, AT5G23940.1, AT5G67160.1; evidence: computational
   enzyme: hydroxycinnamoyl-CoA: shikimate/quinate hydroxycinnamoyltransferase, encoded by AT5G48930.1; evidence: experimental, PMID 12381722, 15161961. Note: The gene of Arabidopsis (At5g48930) has been shown to encode the hydroxycinnamoyl-Coenzyme A shikimate/quinate hydroxycinnamoyltransferase (HCT) both synthesizing and catabolizing the hydroxycinnamoylesters (coumaroyl/caffeoyl shikimate and quinate) involved in the phenylpropanoid pathway [PMID 12381722]. The function of the Arabidopsis gene was characterized by the observed effects of HCT gene repression by RNA silencing. The resulting plants show a dwarf phenotype and sterility. The silencing of HCT leads to altered soluble phenylpropanoid production, lignin content and composition (increased H units versus S units) with a favored production of guaiacyl lignin. That could be demonstrated in silencing the corresponding gene in Nicotiana benthamiana since the dwarf phenotype and sterility of Arabidopsis did not allow to gather enough tissue for in-depth investigation of the lignin polymer [PMID 15161961].
3. 4-coumaroylshikimate + NADPH + oxygen + H+ => 5-O-caffeoylshikimate + NADP+ + H2O (EC 1.14.13.36; RXN-2581)
   enzyme: p-coumaroyl shikimate/quinate 3'-hydroxylase, encoded by REF8 (AT2G40890.1); Km 4-coumaroylshikimate 7 µM; located in endoplasmic reticulum; evidence: experimental, PMID 11429408
   enzyme: 5-O-(4-coumaroyl)-D-quinate 3'-monooxygenase, encoded by AT5G09970.1; evidence: computational
4. 5-O-caffeoylshikimate + coenzyme A => trans-caffeoyl-CoA + shikimate (EC 2.3.1; RXN-2621)
   enzyme: hydroxycinnamoyl-CoA: shikimate/quinate hydroxycinnamoyltransferase, encoded by AT5G48930.1; evidence: experimental, PMID 12381722, 15161961. Note: The gene of Arabidopsis (At5g48930) has been shown to encode the hydroxycinnamoyl-Coenzyme A shikimate/quinate hydroxycinnamoyltransferase (HCT) both synthesizing and catabolizing the hydroxycinnamoylesters (coumaroyl/caffeoyl shikimate and quinate) involved in the phenylpropanoid pathway [PMID 12381722]. The function of the Arabidopsis gene was characterized by the observed effects of HCT gene repression by RNA silencing. The resulting plants show a dwarf phenotype and sterility. The silencing of HCT leads to altered soluble phenylpropanoid production, lignin content and composition (increased H units versus S units) with a favored production of guaiacyl lignin. That could be demonstrated in silencing the corresponding gene in Nicotiana benthamiana since the dwarf phenotype and sterility of Arabidopsis did not allow to gather enough tissue for in-depth investigation of the lignin polymer [PMID 15161961].
   enzyme: AT3G62300.2, encoded by AT3G62300.2; evidence: computational
5. H+ + trans-5-O-(4-coumaroyl)-D-quinate + oxygen + NADPH => trans-5-O-caffeoyl-D-quinate + H2O + NADP+ (EC 1.14.13.36; 1.14.13.36-RXN)
   enzyme: 5-O-(4-coumaroyl)-D-quinate 3'-monooxygenase, encoded by AT5G09970.1; evidence: computational
   enzyme: p-coumaroyl shikimate/quinate 3'-hydroxylase, encoded by REF8 (AT2G40890.1); Km trans-5-O-(4-coumaroyl)-D-quinate 18 µM; located in endoplasmic reticulum; evidence: experimental, PMID 11429408
   enzyme: AT2G40890.1, encoded by REF8 (AT2G40890.1); located in endoplasmic reticulum; evidence: computational
   follows step 1
6. trans-5-O-caffeoyl-D-quinate + coenzyme A <=> trans-caffeoyl-CoA + L-quinate (EC 2.3.1; RXN-2622)
   enzyme: AT4G13840.1, encoded by AT4G13840.1; evidence: computational
   enzyme: caffeoyl-CoA:quinate O-(hydroxycinnamoyl)transferase, encoded by AT5G48930.1; evidence: experimental, PMID 12381722, 15161961, 14503002. Note: The gene of Arabidopsis (At5g48930) has been shown to encode the hydroxycinnamoyl-Coenzyme A shikimate/quinate hydroxycinnamoyltransferase (HCT) both synthesizing and catabolizing the hydroxycinnamoylesters (coumaroyl/caffeoyl shikimate and quinate) involved in the phenylpropanoid pathway [PMID 12381722]. The function of the Arabidopsis gene was characterized by the observed effects of HCT gene repression by RNA silencing. The resulting plants show a dwarf phenotype and sterility. The silencing of HCT leads to altered soluble phenylpropanoid production, lignin content and composition (increased H units versus S units) with a favored production of guaiacyl lignin. That could be demonstrated in silencing the corresponding gene in Nicotiana benthamiana since the dwarf phenotype and sterility of Arabidopsis did not allow to gather enough tissue for in-depth investigation of the lignin polymer [PMID 15161961].
   enzyme: transferase, encoded by AT5G07870.1, AT5G01210.1, AT2G39980.1, AT5G07850.1; evidence: computational
7. S-adenosyl-L-methionine + trans-caffeoyl-CoA => H+ + feruloyl-CoA + S-adenosyl-L-homocysteine (EC 2.1.1.104; CAFFEOYL-COA-O-METHYLTRANSFERASE-RXN)
   enzyme: caffeoyl-CoA O-methyltransferase, encoded by AT3G62000.2, AT1G67980.1, AT3G61990.1; evidence: computational
   enzyme: caffeoyl-CoA O-methyltransferase, encoded by AT4G34050.1; evidence: experimental, PMID 18547395. Note: Arabidopsis plants accumulate scopoletin, predominantly in roots. The caffeoyl-CoA O-methyltransferase, CCoAOMT1 (At4G34050), is involved in producing the precursor feruloyl-CoA. The amount of scopoletin in CCoAOMT1 mutant plant roots was only 30% of the level in wild-type roots. In an in vitro assay of the recombinant CCoAOMT1, caffeoyl-CoA was shown a good substrate. In contrast, the enzyme activity with caffeic acid was only 5% of the activity with caffeoyl-CoA.
   enzyme: caffeoyl-CoA 3-O-methyltransferase, encoded by AT4G34050.3; evidence: computational
   enzyme: caffeoyl-CoA O-methyltransferase, encoded by AT1G67990.1; evidence: experimental, PMID 19077165
   enzyme: caffeoyl-CoA O-methyltransferase, encoded by AT4G26220.1; evidence: computational, experimental, PMID 23416302, 23644174
   follows step 4

Genes (23): AT2G39980, HCT, AT5G01210, AT5G07870, AT5G07850, AT5G42830, AT3G50270, AT5G67150, AT3G23840, AT3G50300, AT5G57840, PEL3, EPS1, CYP98A3, CYP78A7, DUF7, AT4G13840, AT3G62000, CCoAOMT1, CCOAMT, OMTF3, TSM1, AT4G26220

Identifier: PWY-6039
Pathway class: Cinnamate Biosynthesis
Linked pathways: 4-coumaroyl-CoA -> phenylpropanoid biosynthesis, initial reactions
Evidence: computational

Summary:
Supporting evidence for this pathway in Arabidopsis thaliana col: Enzyme(s) that catalyzes one or more of the key reactions in this pathway were predicted in Arabidopsis thaliana col. 

Summary from MetaCyc:

Chlorogenic acids (CGAs) are a group of soluble phenolic compounds that are produced by a variety of plants, including Coffea canephora (robusta coffee).

CGAs include esters formed between certain hydroxycinnamic acids and quinate or its derivative shikimate. The most common CGA compound is 5-caffeoylquinate (5-CQA) [PMID 17333503]. Other main groups of CGAs identified in green coffee beans include other CQA isomers, as well as dicaffeoylquinic and feruloylquinic acid isomers [PMID 12861362].

CGAs fulfil various physiological roles in plants. For example, they are known to be involved in the protection of plants from abiotic stresses such as UV damage and in increased resistance to bacterial infections [PMID 15107863].

Biosynthesis of 5-CQA can be catalyzed by the cytochrome P450 enzyme, CYP98A36. However, that enzyme can only hydroxylate the chlorogenic acid precursor 4-coumaroyl quinate. Another enzyme, CYP98A35, is able to metabolize both 4-coumaroyl quinate and 4-coumaroylshikimate with the same efficiency. 

CGA biosynthesis and accumulation occurred mainly in the shoot tip and in the phloem of the vascular bundles. The biosynthetic activity of chlorogenic acids was clearly reduced in ripening and ripe seeds, especially in Coffea canephora [PMID 18069248]. An alternate pathway for CGA biosynthesis is described in chlorogenic acid biosynthesis II.
